Organism: Brassica oleracea
Source: MapMan bin assignment (PLAZA 5.0)

Genes assigned to this bin (1):
- BolC3t14484H

MapMan bin: Cell cycle organisation > mitosis and meiosis > meiotic recombination > meiotic double strand break processing > MRE11-RAD50-NBS1 (MRN) complex > component RAD50
Identifier: 13.3.5.3.1.2
Parent bin: Cell cycle organisation > mitosis and meiosis > meiotic recombination > meiotic double strand break processing > MRE11-RAD50-NBS1 (MRN) complex
